Photosynthesis > photophosphorylation > chlororespiration > non-heme diiron quinol oxidase (PTOX)
Marchantia polymorpha, MapMan bin assignment (PLAZA 5.0)

Identifier: 1.1.8.2
Parent bin: Photosynthesis > photophosphorylation > chlororespiration

Genes assigned to this bin (2):
- Mapoly0003s0157
- Mapoly0050s0020
